Carbon fixation pathways in prokaryotes - Deferrivibrio metallireducens V6Fe1
KEGG pathway dmf00720
Organism: Deferrivibrio metallireducens V6Fe1
Derived from the reference map by orthology, which does not show that the pathway is active here.
Only part of this genome's gene assignments is listed here.
Class: Metabolism > Energy metabolism

Reactions
Pyruvate => Oxaloacetate. ATP + Pyruvate + HCO3- <=> ADP + Orthophosphate + Oxaloacetate (R00344, EC 6.4.1.1). Catalysed by pyruvate carboxylase: DSN97_06680.
Succinate => Succinyl-CoA. ATP + Succinate + CoA <=> ADP + Orthophosphate + Succinyl-CoA (R00405, EC 6.2.1.5). Catalysed by succinyl-CoA synthetase alpha subunit: sucD (DSN97_05705).
